# 676789000 targets

Organism: Sisymbrium irio
Source: PlantRegMap
Method: promoter scan with the factor's binding motif, no further support

Genes with the motif in their promoter (838):
676749044, 676731838, 676713236, 676779738, 676736458, 676728182, 676794032, 676711342, 676715000, 676702264, 676785248, 676702990, 676770464, 676743376, 676773876, 676718238, 676753560, 676774330, 676788860, 676737908, 676743970, 676788912, 676789316, 676751196, 676781136,
676702692, 676724562, 676768956, 676781910, 676716808, 676749078, 676751430, 676724848, 676724844, 676765872, 676743526, 676792342, 676726140, 676738886, 676780674, 676731836, 676778422, 676792392, 676762596, 676772736, 676720108, 676742432, 676755094, 676773044, 676704132,
676709962, 676706856, 676766388, 676745678, 676783706, 676752836, 676783514, 676726656, 676780128, 676762054, 676757708, 676750630, 676775382, 676731868, 676783034, 676794204, 676725874, 676786110, 676743634, 676755690, 676742284, 676749938, 676756762, 676727550, 676734378,
676712982, 676719112, 676730050, 676786216, 676782760, 676698894, 676783032, 676706172, 676749752, 676736946, 676781202, 676713018, 676725842, 676743694, 676719580, 676733708, 676738522, 676783668, 676751504, 676704658, 676773814, 676753364, 676715106, 676711690, 676705738,
676790752, 676725848, 676734918, 676717578, 676704308, 676715702, 676770386, 676754830, 676727072, 676697834, 676785342, 676723064, 676789034, 676764272, 676785194, 676791598, 676764868, 676788128, 676779078, 676705090, 676723996, 676787098, 676704064, 676728670, 676778884,
676758692, 676738118, 676710522, 676763424, 676745104, 676784472, 676732068, 676741716, 676727414, 676753688, 676703584, 676749896, 676717816, 676706696, 676779944, 676770902, 676720116, 676767074, 676701406, 676743496, 676786938, 676705938, 676738128, 676731760, 676702622,
676738334, 676761784, 676726470, 676753748, 676756842, 676743296, 676709400, 676774088, 676716256, 676742388, 676725678, 676792588, 676717640, 676744782, 676762908, 676758688, 676784006, 676787612, 676790454, 676736760, 676759074, 676702618, 676782674, 676794368, 676767060,
676727002, 676757794, 676699680, 676764244, 676707700, 676779476, 676707958, 676710416, 676721212, 676729828, 676704600, 676710828, 676706732, 676719974, 676792876, 676783400, 676700716, 676733166, 676709528, 676704552, 676709644, 676716172, 676741992, 676763980, 676778048,
676756952, 676754848, 676781842, 676730834, 676729188, 676712274, 676759840, 676713708, 676703742, 676735968, 676770752, 676754726, 676741522, 676730692, 676718254, 676784716, 676725070, 676711068, 676787196, 676731156, 676774436, 676740556, 676749948, 676780522, 676720210,
676738596, 676751352, 676726292, 676730016, 676772474, 676722372, 676706676, 676704876, 676780410, 676745030, 676722698, 676725628, 676729108, 676778872, 676714462, 676729930, 676733986, 676703784, 676721762, 676742670, 676736120, 676727870, 676772786, 676704612, 676716916,
676701016, 676775134, 676714016, 676719980, 676762214, 676734356, 676746698, 676785494, 676725662, 676740012, 676758522, 676762746, 676771220, 676720276, 676748478, 676719084, 676728428, 676724448, 676753542, 676720806, 676719480, 676708704, 676791658, 676712188, 676776934,
676736682, 676777516, 676727150, 676733988, 676784052, 676735236, 676698940, 676768182, 676715360, 676762444, 676758770, 676786520, 676761502, 676769054, 676749618, 676726276, 676697804, 676767268, 676761976, 676745560, 676767384, 676782672, 676762292, 676755986, 676788150,
676792762, 676781048, 676788914, 676711672, 676699514, 676757612, 676723118, 676768906, 676718378, 676767132, 676700628, 676735966, 676779652, 676742816, 676719392, 676783432, 676749262, 676708008, 676738792, 676734508, 676749178, 676783422, 676712638, 676739766, 676769050,
676707584, 676748316, 676754320, 676736954, 676710708, 676765998, 676751392, 676740036, 676714302, 676783326, 676754764, 676740690, 676784238, 676721854, 676744566, 676741774, 676730406, 676744248, 676745062, 676787742, 676772574, 676766600, 676758136, 676777672, 676740566,
676722354, 676762122, 676781566, 676733974, 676738270, 676710592, 676747372, 676741162, 676789720, 676725186, 676743612, 676711330, 676713840, 676725640, 676767842, 676696456, 676697686, 676757454, 676775564, 676743520, 676781942, 676788546, 676725652, 676792490, 676725022,
676745366, 676741900, 676774232, 676740140, 676761300, 676712548, 676723042, 676732706, 676755254, 676781278, 676759882, 676744964, 676758982, 676729000, 676780480, 676730556, 676711804, 676734456, 676744008, 676776912, 676740634, 676776686, 676757456, 676724156, 676710942,
676740470, 676718372, 676736662, 676726442, 676738744, 676744398, 676733586, 676738600, 676782808, 676730490, 676724154, 676704718, 676752800, 676794262, 676713602, 676791974, 676767254, 676735006, 676744488, 676722318, 676733788, 676732892, 676748694, 676724734, 676753536,
676773930, 676782874, 676753522, 676750186, 676786680, 676709090, 676725144, 676711486, 676760828, 676712832, 676769304, 676750732, 676724122, 676783638, 676721386, 676740890, 676783746, 676732962, 676720424, 676741030, 676729216, 676790264, 676766882, 676743954, 676790928,
676778632, 676732268, 676715628, 676722594, 676788668, 676725880, 676765166, 676748576, 676770530, 676768672, 676768506, 676776056, 676770732, 676748840, 676766370, 676789946, 676720358, 676756732, 676795024, 676773704, 676768234, 676735128, 676790336, 676731546, 676757880,
676763502, 676757652, 676715892, 676771608, 676700186, 676719558, 676756214, 676745548, 676746714, 676713760, 676762402, 676781090, 676740442, 676771676, 676741034, 676769088, 676717056, 676763430, 676727522, 676740652, 676703330, 676735372, 676751262, 676784038, 676737758,
676736238, 676750724, 676722308, 676782228, 676733738, 676731412, 676780738, 676719694, 676722136, 676781760, 676714830, 676725664, 676714032, 676750632, 676783278, 676773900, 676703144, 676744570, 676791094, 676759088, 676734120, 676765288, 676701818, 676754806, 676787538,
676765532, 676789462, 676710518, 676758158, 676756098, 676767934, 676758808, 676749348, 676742676, 676738604, 676707854, 676776786, 676784054, 676728522, 676718382, 676701718, 676726772, 676724250, 676787900, 676768194, 676750760, 676771856, 676751958, 676707688, 676738766,
676757410, 676740014, 676760710, 676773880, 676743942, 676743518, 676718602, 676734604, 676749620, 676765586, 676771600, 676729610, 676732734, 676725268, 676731376, 676782972, 676706348, 676733330, 676772432, 676713520, 676727560, 676728726, 676767234, 676766946, 676772470,
676722492, 676755176, 676701728, 676790080, 676776582, 676771190, 676704842, 676738302, 676701362, 676734282, 676754800, 676724494, 676766666, 676747144, 676730816, 676739894, 676793466, 676706302, 676765598, 676717882, 676711972, 676771654, 676773120, 676759510, 676793650,
676724326, 676792652, 676740758, 676791848, 676714984, 676725058, 676761168, 676714132, 676779588, 676731262, 676742454, 676758784, 676780534, 676710028, 676722816, 676764918, 676774288, 676738768, 676782520, 676787464, 676747514, 676760462, 676775360, 676768080, 676745064,
676793750, 676726366, 676743294, 676742216, 676732524, 676760860, 676778110, 676715534, 676737174, 676758980, 676700246, 676718448, 676711648, 676741560, 676750564, 676772258, 676738930, 676750436, 676730750, 676777544, 676720310, 676726048, 676730096, 676790656, 676703198,
676740656, 676754590, 676732752, 676739448, 676793744, 676738020, 676777202, 676762150, 676710734, 676781898, 676708438, 676755694, 676733914, 676709808, 676721934, 676698134, 676746074, 676764280, 676733106, 676717576, 676748566, 676774422, 676748246, 676767036, 676767828,
676721686, 676708440, 676754886, 676708230, 676783282, 676776906, 676790024, 676770754, 676734432, 676771200, 676792586, 676709056, 676721250, 676731542, 676769040, 676739854, 676709804, 676737494, 676719818, 676711412, 676738324, 676746470, 676708198, 676749430, 676707028,
676743388, 676730416, 676782248, 676732526, 676708370, 676748502, 676767990, 676752798, 676737384, 676702604, 676715548, 676763362, 676745896, 676794186, 676731334, 676778224, 676721346, 676737618, 676726652, 676750184, 676787362, 676766602, 676729700, 676780116, 676738710,
676744284, 676732690, 676727412, 676779482, 676786772, 676785738, 676778578, 676788866, 676770670, 676748372, 676750298, 676760022, 676769832, 676708578, 676795020, 676780676, 676762944, 676781078, 676752258, 676762056, 676793494, 676766000, 676759970, 676792034, 676714594,
676743166, 676725846, 676709692, 676766916, 676702044, 676718726, 676791078, 676770910, 676720818, 676710906, 676715062, 676771076, 676705490, 676730812, 676753372, 676752236, 676748890, 676703554, 676738304, 676745096, 676750006, 676762476, 676791298, 676730026, 676724958,
676707540, 676744760, 676742008, 676716964, 676732872, 676755736, 676699300, 676764488, 676784736, 676727014, 676744484, 676702018, 676738322, 676762560, 676774106, 676732234, 676757014, 676782900, 676730298, 676721152, 676766714, 676762762, 676699812, 676784092, 676780710,
676725166, 676761694, 676708192, 676783356, 676774200, 676706200, 676711780, 676745818, 676706500, 676719158, 676737262, 676741494, 676753284, 676763038, 676763158, 676773934, 676736766, 676715394, 676722818, 676709954, 676722122, 676711070, 676721724, 676703736, 676746130,
676780372, 676718502, 676702290, 676705646, 676707338, 676774086, 676789276, 676771490, 676731882, 676713352, 676748256, 676711050, 676740164
